Organism: Malus domestica
Source: MapMan bin assignment (PLAZA 5.0)

Genes assigned to this bin (5):
MD08G1209200, MD08G1145300, MD15G1393200, MD16G1251000, MD00G1203800

MapMan bin: Protein homeostasis > ubiquitin-proteasome system > ubiquitin-fold protein conjugation > UFM conjugation > UFM-conjugation E2 protein
Identifier: 19.2.2.6.3
Parent bin: Protein homeostasis > ubiquitin-proteasome system > ubiquitin-fold protein conjugation > UFM conjugation
